Pathway: Lipoic acid metabolism - Anopheles coluzzii
KEGG pathway acoz00785
Organism: Anopheles coluzzii (Eukaryotes > Animals > Insects > Diptera)
Projected from a reference pathway through KEGG orthologs, so not all of it need apply to this organism.
Class: Metabolism > Metabolism of cofactors and vitamins

[Pyruvate oxidation, pyruvate => acetyl-CoA (module M00307, complete in this genome)]
1. Pyruvate + Thiamin diphosphate => 2-(alpha-Hydroxyethyl)thiamine diphosphate. Pyruvate + Thiamin diphosphate <=> 2-(alpha-Hydroxyethyl)thiamine diphosphate + CO2 (R00014, EC 1.2.4.1). Catalysed by pyruvate dehydrogenase E1 component subunit alpha: 120961532, 120947754, 120950629; pyruvate dehydrogenase E1 component subunit beta: Pdhb (120957258).
2. 2-(alpha-Hydroxyethyl)thiamine diphosphate + Enzyme N6-(lipoyl)lysine <=> [Dihydrolipoyllysine-residue acetyltransferase] S-acetyldihydrolipoyllysine + Thiamin diphosphate (R03270, EC 1.2.4.1). Catalysed by pyruvate dehydrogenase E1 component subunit alpha: 120961532, 120947754, 120950629; pyruvate dehydrogenase E1 component subunit beta: Pdhb.
3. [Dihydrolipoyllysine-residue acetyltransferase] S-acetyldihydrolipoyllysine => Acetyl-CoA + Enzyme N6-(dihydrolipoyl)lysine. Acetyl-CoA + Enzyme N6-(dihydrolipoyl)lysine <=> CoA + [Dihydrolipoyllysine-residue acetyltransferase] S-acetyldihydrolipoyllysine (R02569, EC 2.3.1.12). Catalysed by pyruvate dehydrogenase E2 component (dihydrolipoyllysine-residue acetyltransferase): muc (120955902).
- Alternative to steps 1-3: Pyruvate => Acetyl-CoA. Pyruvate + CoA + NAD+ <=> Acetyl-CoA + CO2 + NADH + H+ (R00209, EC 1.2.1.104). Catalysed by pyruvate dehydrogenase E1 component subunit alpha: 120961532, 120947754, 120950629; pyruvate dehydrogenase E1 component subunit beta: Pdhb; dihydrolipoyl dehydrogenase: 120955778; pyruvate dehydrogenase E2 component (dihydrolipoyllysine-residue acetyltransferase): muc.
4. Enzyme N6-(dihydrolipoyl)lysine <=> Enzyme N6-(lipoyl)lysine. Enzyme N6-(dihydrolipoyl)lysine + NAD+ <=> Enzyme N6-(lipoyl)lysine + NADH + H+ (R07618, EC 1.8.1.4). Catalysed by dihydrolipoyl dehydrogenase: 120955778.

[Glycine cleavage system (module M00621, complete in this genome)]
1. Glycine + Lipoylprotein <=> [Protein]-S8-aminomethyldihydrolipoyllysine + CO2 (R03425, EC 1.4.4.2). Catalysed by glycine cleavage system P protein (glycine dehydrogenase): 120949153.
2. [Protein]-S8-aminomethyldihydrolipoyllysine + Tetrahydrofolate <=> Dihydrolipoylprotein + 5,10-Methylenetetrahydrofolate + Ammonia (R04125, EC 2.1.2.10). Catalysed by glycine cleavage system T protein (aminomethyltransferase): 120950805.
3. Dihydrolipoylprotein <=> Lipoylprotein. Dihydrolipoylprotein + NAD+ <=> Lipoylprotein + NADH + H+ (R03815, EC 1.8.1.4). Catalysed by dihydrolipoyl dehydrogenase: 120955778.
4. From the substrate of step 2: Glycine + Tetrahydrofolate => Ammonia + 5,10-Methylenetetrahydrofolate. Glycine + Tetrahydrofolate + NAD+ <=> 5,10-Methylenetetrahydrofolate + Ammonia + CO2 + NADH + H+ (R01221, EC 1.4.1.27). Catalysed by glycine cleavage system P protein (glycine dehydrogenase): 120949153; dihydrolipoyl dehydrogenase: 120955778; glycine cleavage system T protein (aminomethyltransferase): 120950805; glycine cleavage system H protein: ppl (120952084).

[Lipoic acid biosynthesis, animals and bacteria, octanoyl-ACP => dihydrolipoyl-H => dihydrolipoyl-E2 (module M00883, complete in this genome)]
1. Octanoyl-[acp] => [Glycine cleavage system H]-N6-octanoyl-L-lysine. Octanoyl-[acp] + Glycine cleavage system H <=> [Glycine cleavage system H]-N6-octanoyl-L-lysine + Acyl-carrier protein (R12428, EC 2.3.1.181). Catalysed by lipoyl(octanoyl) transferase 2: Lipt2 (120955981).
2. [Glycine cleavage system H]-N6-octanoyl-L-lysine => Dihydrolipoylprotein. [Glycine cleavage system H]-N6-octanoyl-L-lysine + [Fe-S] cluster scaffold protein carrying a [4Fe-4S]2+ cluster + 2 S-Adenosyl-L-methionine + 2 Reduced [2Fe-2S] ferredoxin + 8 H+ <=> Dihydrolipoylprotein + [Fe-S] cluster scaffold protein + 2 Hydrogen sulfide + 4 Fe2+ + 2 L-Methionine + 2 5'-Deoxyadenosine + 2 Oxidized [2Fe-2S] ferredoxin (R12424, EC 2.8.1.8). Catalysed by lipoyl synthase: Las (120954711).
3. Dihydrolipoylprotein => Enzyme N6-(dihydrolipoyl)lysine. Dihydrolipoylprotein + Lipoyl-carrier protein E2 <=> Glycine cleavage system H + Enzyme N6-(dihydrolipoyl)lysine (R12432, EC 2.3.1.204). Catalysed by lipoyltransferase 1: Lipt1 (120958837).

[Lipoic acid biosynthesis, plants and bacteria, octanoyl-ACP => dihydrolipoyl-E2/H (module M00881, partly present)]
1. Octanoyl-[acp] => [Lipoyl-carrier protein E2]-N6-octanoyl-L-lysine. Octanoyl-[acp] + Lipoyl-carrier protein E2 <=> [Lipoyl-carrier protein E2]-N6-octanoyl-L-lysine + Acyl-carrier protein (R12427, EC 2.3.1.181). Catalysed by lipoyltransferase 1: Lipt1.
2. [Lipoyl-carrier protein E2]-N6-octanoyl-L-lysine => Enzyme N6-(dihydrolipoyl)lysine. [Lipoyl-carrier protein E2]-N6-octanoyl-L-lysine + [Fe-S] cluster scaffold protein carrying a [4Fe-4S]2+ cluster + 2 S-Adenosyl-L-methionine + 2 Reduced [2Fe-2S] ferredoxin + 8 H+ <=> Enzyme N6-(dihydrolipoyl)lysine + [Fe-S] cluster scaffold protein + 2 Hydrogen sulfide + 4 Fe2+ + 2 L-Methionine + 2 5'-Deoxyadenosine + 2 Oxidized [2Fe-2S] ferredoxin (R12423, EC 2.8.1.8). Catalysed by lipoyl synthase: Las.
3. From the substrate of step 1: Octanoyl-[acp] => [Glycine cleavage system H]-N6-octanoyl-L-lysine. Reaction R12428 (Lipt2), as in step 1 of module M00883.
4. [Glycine cleavage system H]-N6-octanoyl-L-lysine => Dihydrolipoylprotein. Reaction R12424 (Las), as in step 2 of module M00883.

[Further reactions]
- Links Enzyme N6-(dihydrolipoyl)lysine + 2-Methylpropanoyl-CoA and [Dihydrolipoyllysine-residue (2-methylpropanoyl)transferase] S-(2-methylpropanoyl)dihydrolipoyllysine. 2-Methylpropanoyl-CoA + Enzyme N6-(dihydrolipoyl)lysine <=> CoA + [Dihydrolipoyllysine-residue (2-methylpropanoyl)transferase] S-(2-methylpropanoyl)dihydrolipoyllysine (R02662, EC 2.3.1.168). Catalysed by 2-oxoisovalerate dehydrogenase E2 component (dihydrolipoyl transacylase): Dbct (120952749).
- Links Enzyme N6-(dihydrolipoyl)lysine + (S)-2-Methylbutanoyl-CoA and [Dihydrolipoyllysine-residue (2-methylpropanoyl)transferase] S-(2-methylbutanoyl)dihydrolipoyllysine. (S)-2-Methylbutanoyl-CoA + Enzyme N6-(dihydrolipoyl)lysine <=> CoA + [Dihydrolipoyllysine-residue (2-methylpropanoyl)transferase] S-(2-methylbutanoyl)dihydrolipoyllysine (R03174, EC 2.3.1.168). Catalysed by 2-oxoisovalerate dehydrogenase E2 component (dihydrolipoyl transacylase): Dbct.
- Links Enzyme N6-(dihydrolipoyl)lysine + 3-Methylbutanoyl-CoA and [Dihydrolipoyllysine-residue (2-methylpropanoyl)transferase] S-(3-methylbutanoyl)dihydrolipoyllysine. 3-Methylbutanoyl-CoA + Enzyme N6-(dihydrolipoyl)lysine <=> CoA + [Dihydrolipoyllysine-residue (2-methylpropanoyl)transferase] S-(3-methylbutanoyl)dihydrolipoyllysine (R04097, EC 2.3.1.168). Catalysed by 2-oxoisovalerate dehydrogenase E2 component (dihydrolipoyl transacylase): Dbct.
- 2-Oxoglutarate + Thiamin diphosphate => 3-Carboxy-1-hydroxypropyl-ThPP. 2-Oxoglutarate + Thiamin diphosphate <=> 3-Carboxy-1-hydroxypropyl-ThPP + CO2 (R00621, EC 1.2.4.2). Catalysed by 2-oxoglutarate dehydrogenase E1 component: Nc73EF (120949786).
- 3-Carboxy-1-hydroxypropyl-ThPP + Enzyme N6-(lipoyl)lysine <=> [Dihydrolipoyllysine-residue succinyltransferase] S-succinyldihydrolipoyllysine + Thiamin diphosphate (R03316, EC 1.2.4.2). Catalysed by 2-oxoglutarate dehydrogenase E1 component: Nc73EF.
- Links Thiamin diphosphate + 3-Methyl-2-oxobutanoic acid and 2-Methyl-1-hydroxypropyl-ThPP. 3-Methyl-2-oxobutanoic acid + Thiamin diphosphate <=> 2-Methyl-1-hydroxypropyl-ThPP + CO2 (R07599, EC 1.2.4.4). Catalysed by 2-oxoisovalerate dehydrogenase E1 component subunit alpha: BckdhA (120949267); 2-oxoisovalerate dehydrogenase E1 component subunit beta: BckdhB (120947573).
- Links 2-Methyl-1-hydroxypropyl-ThPP + Enzyme N6-(lipoyl)lysine and Thiamin diphosphate + [Dihydrolipoyllysine-residue (2-methylpropanoyl)transferase] S-(2-methylpropanoyl)dihydrolipoyllysine. 2-Methyl-1-hydroxypropyl-ThPP + Enzyme N6-(lipoyl)lysine <=> [Dihydrolipoyllysine-residue (2-methylpropanoyl)transferase] S-(2-methylpropanoyl)dihydrolipoyllysine + Thiamin diphosphate (R07600, EC 1.2.4.4). Catalysed by 2-oxoisovalerate dehydrogenase E1 component subunit alpha: BckdhA; 2-oxoisovalerate dehydrogenase E1 component subunit beta: BckdhB.
- Links Thiamin diphosphate + 4-Methyl-2-oxopentanoate and 3-Methyl-1-hydroxybutyl-ThPP. 4-Methyl-2-oxopentanoate + Thiamin diphosphate <=> 3-Methyl-1-hydroxybutyl-ThPP + CO2 (R07601, EC 1.2.4.4). Catalysed by 2-oxoisovalerate dehydrogenase E1 component subunit alpha: BckdhA; 2-oxoisovalerate dehydrogenase E1 component subunit beta: BckdhB.
- Links 3-Methyl-1-hydroxybutyl-ThPP + Enzyme N6-(lipoyl)lysine and Thiamin diphosphate + [Dihydrolipoyllysine-residue (2-methylpropanoyl)transferase] S-(3-methylbutanoyl)dihydrolipoyllysine. 3-Methyl-1-hydroxybutyl-ThPP + Enzyme N6-(lipoyl)lysine <=> [Dihydrolipoyllysine-residue (2-methylpropanoyl)transferase] S-(3-methylbutanoyl)dihydrolipoyllysine + Thiamin diphosphate (R07602, EC 1.2.4.4). Catalysed by 2-oxoisovalerate dehydrogenase E1 component subunit alpha: BckdhA; 2-oxoisovalerate dehydrogenase E1 component subunit beta: BckdhB.
- Links Thiamin diphosphate + (S)-3-Methyl-2-oxopentanoic acid and 2-Methyl-1-hydroxybutyl-ThPP. (S)-3-Methyl-2-oxopentanoic acid + Thiamin diphosphate <=> 2-Methyl-1-hydroxybutyl-ThPP + CO2 (R07603, EC 1.2.4.4). Catalysed by 2-oxoisovalerate dehydrogenase E1 component subunit alpha: BckdhA; 2-oxoisovalerate dehydrogenase E1 component subunit beta: BckdhB.
- Links 2-Methyl-1-hydroxybutyl-ThPP + Enzyme N6-(lipoyl)lysine and Thiamin diphosphate + [Dihydrolipoyllysine-residue (2-methylpropanoyl)transferase] S-(2-methylbutanoyl)dihydrolipoyllysine. 2-Methyl-1-hydroxybutyl-ThPP + Enzyme N6-(lipoyl)lysine <=> [Dihydrolipoyllysine-residue (2-methylpropanoyl)transferase] S-(2-methylbutanoyl)dihydrolipoyllysine + Thiamin diphosphate (R07604, EC 1.2.4.4). Catalysed by 2-oxoisovalerate dehydrogenase E1 component subunit alpha: BckdhA; 2-oxoisovalerate dehydrogenase E1 component subunit beta: BckdhB.
- Thiamin diphosphate + 2-Oxoadipate => 4-Carboxy-1-hydroxybutyryl-ThPP. 2-Oxoadipate + Thiamin diphosphate <=> 4-Carboxy-1-hydroxybutyryl-ThPP + CO2 (R13166, EC 1.2.4.-). Catalysed by 2-oxoadipate dehydrogenase E1 component: 120949321.
- 4-Carboxy-1-hydroxybutyryl-ThPP + Enzyme N6-(lipoyl)lysine <=> [Dihydrolipoyllysine-residue succinyltransferase] S-glutaryldihydrolipoyllysine + Thiamin diphosphate (R13167, EC 1.2.4.-). Catalysed by 2-oxoadipate dehydrogenase E1 component: 120949321.
- [Dihydrolipoyllysine-residue succinyltransferase] S-glutaryldihydrolipoyllysine => Enzyme N6-(dihydrolipoyl)lysine + Glutaryl-CoA. Glutaryl-CoA + Enzyme N6-(dihydrolipoyl)lysine <=> CoA + [Dihydrolipoyllysine-residue succinyltransferase] S-glutaryldihydrolipoyllysine (R02571, EC 2.3.1.61). Catalysed by 2-oxoglutarate dehydrogenase E2 component (dihydrolipoamide succinyltransferase): 120948261.
- [Dihydrolipoyllysine-residue succinyltransferase] S-succinyldihydrolipoyllysine => Succinyl-CoA + Enzyme N6-(dihydrolipoyl)lysine. Succinyl-CoA + Enzyme N6-(dihydrolipoyl)lysine <=> CoA + [Dihydrolipoyllysine-residue succinyltransferase] S-succinyldihydrolipoyllysine (R02570, EC 2.3.1.61). Catalysed by 2-oxoglutarate dehydrogenase E2 component (dihydrolipoamide succinyltransferase): 120948261.
- Lipoyl-AMP => Enzyme N6-(lipoyl)lysine. Lipoyl-AMP + Lipoyl-carrier protein E2 <=> Enzyme N6-(lipoyl)lysine + AMP (R12450). Catalysed by lipoyltransferase 1: Lipt1.

[Compounds on the reference map, across all species]
CO2; Ammonia; Pyruvate; Acetyl-CoA; 2-Oxoglutarate; Glycine; Thiamin diphosphate; Succinyl-CoA; Tetrahydrofolate; 3-Methyl-2-oxobutanoic acid; 5,10-Methylenetetrahydrofolate; 4-Methyl-2-oxopentanoate; 2-Oxoadipate; Glutaryl-CoA; 2-Methylpropanoyl-CoA; (S)-3-Methyl-2-oxopentanoic acid; [Protein]-S8-aminomethyldihydrolipoyllysine; Octanoyl-CoA; Lipoylprotein; Dihydrolipoate; 3-Methylbutanoyl-CoA; Dihydrolipoylprotein; 2-(alpha-Hydroxyethyl)thiamine diphosphate; 3-Carboxy-1-hydroxypropyl-ThPP; Octanoyl-[acp]; [Dihydrolipoyllysine-residue succinyltransferase] S-glutaryldihydrolipoyllysine; Octanoic acid; Enzyme N6-(lipoyl)lysine; Enzyme N6-(dihydrolipoyl)lysine; 3-Methyl-1-hydroxybutyl-ThPP; [Dihydrolipoyllysine-residue (2-methylpropanoyl)transferase] S-(3-methylbutanoyl)dihydrolipoyllysine; 2-Methyl-1-hydroxypropyl-ThPP; [Dihydrolipoyllysine-residue (2-methylpropanoyl)transferase] S-(2-methylpropanoyl)dihydrolipoyllysine; 2-Methyl-1-hydroxybutyl-ThPP; [Dihydrolipoyllysine-residue (2-methylpropanoyl)transferase] S-(2-methylbutanoyl)dihydrolipoyllysine; (S)-2-Methylbutanoyl-CoA; Lipoyl-AMP; (R)-Lipoate; [Dihydrolipoyllysine-residue succinyltransferase] S-succinyldihydrolipoyllysine; [Dihydrolipoyllysine-residue acetyltransferase] S-acetyldihydrolipoyllysine; [Glycine cleavage system H]-N6-octanoyl-L-lysine; [Lipoyl-carrier protein E2]-N6-octanoyl-L-lysine; Dihydrolipoyl-AMP; 4-Carboxy-1-hydroxybutyryl-ThPP

[Modules complete in this genome]
- Glycine cleavage system (M00621)
- Pyruvate oxidation, pyruvate => acetyl-CoA (M00307)
- Lipoic acid biosynthesis, eukaryotes, octanoyl-ACP => dihydrolipoyl-H (M00882)
- Lipoic acid biosynthesis, animals and bacteria, octanoyl-ACP => dihydrolipoyl-H => dihydrolipoyl-E2 (M00883)

[Related pathways]
- Citrate cycle (TCA cycle); Fatty acid biosynthesis; Glycine, serine and threonine metabolism; Valine, leucine and isoleucine degradation; Lysine degradation; Pyruvate metabolism
